FZD1
Organism: Equus caballus

Ligands in cell-cell communication lists:
- MYOC: listed by ConnectomeDB2025; inferred from the human pair; PMID 19188438
- WNT1: listed by ConnectomeDB2025; inferred from the human pair; PMID 21752258
- WNT10A: listed by ConnectomeDB2025; inferred from the human pair; PMID 28733458
- WNT2 (Protein Wnt-2): listed by ConnectomeDB2025; inferred from the human pair; PMID 10557084
- WNT3: listed by ConnectomeDB2025; inferred from the human pair; PMID 10557084, 28733458
- WNT3A: listed by ConnectomeDB2025; inferred from the human pair; PMID 10557084, 25605717, 28733458
- WNT4: listed by ConnectomeDB2025; inferred from the human pair; PMID 31216173
- WNT5A: listed by ConnectomeDB2025; inferred from the human pair; PMID 25605717
- WNT5B: listed by ConnectomeDB2025; inferred from the human pair; PMID 25605717
- WNT7A: listed by ConnectomeDB2025; inferred from the human pair; PMID 28733458
- WNT7B: listed by ConnectomeDB2025; inferred from the human pair; PMID 15923619, 28733458
- WNT9A: listed by ConnectomeDB2025; inferred from the human pair; PMID 28733458